One subsystem of EMBL GEMs Thermicanus aegyptius DSM 12793, a genome-scale metabolic model of Thermicanus aegyptius DSM 12793: 8 reactions and 7 genes.
The model file names no subsystems; reactions are grouped by the subsystem or pathway that their identifiers have in BiGG, VMH, KEGG or MetaCyc, so a group may be only a fragment of its pathway.

1. Isocitrate lyase, EC 4.1.3.1
   Isocitrate => Glyoxylate + Succinate  (cytosol)
   Genes: WP_084213505.1

2. Malate synthase, EC 2.3.3.9
   Acetyl-CoA + Glyoxylate + H2O => CoA + H+ + L-Malate  (cytosol)
   Genes: WP_028987257.1

3. Malic enzyme (NAD), EC 1.1.1.39
   L-Malate + NAD+ => CO2 + NADH + Pyruvate  (cytosol)
   Genes: WP_028986400.1

4. Malic enzyme (NADP), EC 1.1.1.40
   L-Malate + NADP+ => CO2 + NADPH + Pyruvate  (cytosol)
   Genes: WP_028986400.1

5. Inorganic diphosphatase, EC 3.6.1.1
   H2O + Diphosphate => H+ + 2 Phosphate  (cytosol)
   Genes: WP_028987290.1 or WP_028987383.1

6. Inorganic triphosphatase, EC 3.6.1.25
   H2O + Inorganic triphosphate => H+ + Phosphate + Diphosphate  (cytosol)
   Genes: WP_028987383.1

7. Phosphoenolpyruvate carboxylase, EC 4.1.1.31
   CO2 + H2O + Phosphoenolpyruvate => H+ + Oxaloacetate + Phosphate  (cytosol)
   Genes: WP_028988300.1

8. Phosphoenolpyruvate carboxykinase, EC 4.1.1.49
   ATP + Oxaloacetate => ADP + CO2 + Phosphoenolpyruvate  (cytosol)
   Genes: WP_028986621.1

Subsystem: Anaplerotic Reactions